RNA biosynthesis > RNA polymerase I-dependent transcription > basal transcription factor (TFIa/RRN3)
Phyllostachys edulis, MapMan bin assignment (PLAZA 5.0)

Identifier: 15.2.1
Parent bin: RNA biosynthesis > RNA polymerase I-dependent transcription

Genes assigned to this bin (2):
- PH02Gene08987
- PH02Gene46312
